# Cell cycle organisation > DNA replication > telomere replication > telomeric dsDNA-binding protein

Organism: Prasinoderma coloniale
Source: MapMan bin assignment (PLAZA 5.0)

Genes assigned to this bin (2):
- PRCOL_00000744
- PRCOL_00002972

Identifier: 13.2.5.3
Parent bin: Cell cycle organisation > DNA replication > telomere replication
